A KEGG organism pathway
Organism: Geomonas subterranea (Prokaryotes > Bacteria > Thermodesulfobacteriota > Geomonas)
Derived from the reference map by orthology, which does not show that the pathway is active here.

Reaction sequence 1:
1. Acetyl-CoA <=> Acetyl phosphate. Acetyl-CoA + Orthophosphate <=> CoA + Acetyl phosphate (R00230, EC 2.3.1.8). Catalysed by phosphate acetyltransferase: pta (KP001_04870).
2. Acetyl phosphate <=> Acetate. ATP + Acetate <=> ADP + Acetyl phosphate (R00315, EC 2.7.2.1). Catalysed by acetate kinase: KP001_04865, KP001_14710.

Further reactions:
* L-Glutamate => 2-Oxoglutarate. L-Glutamate + NAD+ + H2O <=> 2-Oxoglutarate + Ammonia + NADH + H+ (R00243, EC 1.4.1.2). Catalysed by glutamate dehydrogenase: KP001_06125, KP001_01325, KP001_08615.
* L-Alanine <=> Pyruvate. L-Alanine + NAD+ + H2O <=> Pyruvate + Ammonia + NADH + H+ (R00396, EC 1.4.1.1). Catalysed by alanine dehydrogenase: ald (KP001_21730).

The pathway described above: Taurine and hypotaurine metabolism - Geomonas subterranea
KEGG pathway gsub00430
Class: Metabolism > Metabolism of other amino acids

Modules complete in this genome:
* Phosphate acetyltransferase-acetate kinase pathway, acetyl-CoA => acetate (M00579)
